Heme O biosynthesis in Micromonospora inyonensis

Class: Porphyrin-containing compound metabolism. Proteins placed by automatic annotation (unreviewed entries).

Sub-pathway: heme O from protoheme
Step 1 of 1: heme o synthase (EC 2.5.1.141). Genes: ctaB (GA0074694_3850, A0A1C6S3Y6)
  heme b + (2E,6E)-farnesyl diphosphate + H2O = Fe(II)-heme o + diphosphate [RHEA:28070]
